Regulon: Eucgr.G02163 targets (part 6 of 7)
Species: Eucalyptus grandis
Database: PlantRegMap
Method: promoter scan with the factor's binding motif, no further support

Genes with the motif in their promoter, continued:
Eucgr.F02608 Eucgr.K02826 Eucgr.L01095 Eucgr.E00491 Eucgr.K00202 Eucgr.E00884 Eucgr.F01176 Eucgr.H04690 Eucgr.A02295 Eucgr.A02835 Eucgr.E00370 Eucgr.L02261 Eucgr.I00126 Eucgr.A02928 Eucgr.A00275 Eucgr.K01910 Eucgr.H04034 Eucgr.G03108 Eucgr.B03597 Eucgr.L02708 Eucgr.A01544 Eucgr.H01483 Eucgr.C00377 Eucgr.G02783 Eucgr.G01624
Eucgr.L02033 Eucgr.H00640 Eucgr.B02501 Eucgr.K01494 Eucgr.I02067 Eucgr.F03282 Eucgr.D00708 Eucgr.D00589 Eucgr.J02978 Eucgr.C00146 Eucgr.C01955 Eucgr.B03926 Eucgr.H02910 Eucgr.J01081 Eucgr.B03216 Eucgr.A00137 Eucgr.K02305 Eucgr.G03082 Eucgr.H01796 Eucgr.E02813 Eucgr.I01338 Eucgr.G01240 Eucgr.B01944 Eucgr.D01468 Eucgr.G01426
Eucgr.F01173 Eucgr.E03184 Eucgr.F00320 Eucgr.D00709 Eucgr.I01519 Eucgr.H04031 Eucgr.H04636 Eucgr.D01398 Eucgr.K03318 Eucgr.G00909 Eucgr.B02565 Eucgr.B00575 Eucgr.I01372 Eucgr.L02805 Eucgr.E02345 Eucgr.E01644 Eucgr.A01861 Eucgr.E03433 Eucgr.K01915 Eucgr.H00121 Eucgr.I01988 Eucgr.K00211 Eucgr.J00626 Eucgr.F02669 Eucgr.I02690
Eucgr.H03698 Eucgr.L00160 Eucgr.D00483 Eucgr.K01657 Eucgr.C00964 Eucgr.A02773 Eucgr.F02715 Eucgr.C03662 Eucgr.K00453 Eucgr.K00657 Eucgr.H03416 Eucgr.J00228 Eucgr.E01135 Eucgr.G00481 Eucgr.G02161 Eucgr.E02493 Eucgr.D02281 Eucgr.C03853 Eucgr.B03345 Eucgr.H03988 Eucgr.B02527 Eucgr.L01088 Eucgr.E03831 Eucgr.G02651 Eucgr.F04490
Eucgr.G03104 Eucgr.K00399 Eucgr.G03003 Eucgr.B02674 Eucgr.I01927 Eucgr.E00103 Eucgr.F00360 Eucgr.C04301 Eucgr.E01981 Eucgr.F00622 Eucgr.G00463 Eucgr.K00797 Eucgr.F02189 Eucgr.A00940 Eucgr.H02548 Eucgr.A00312 Eucgr.I00608 Eucgr.B00054 Eucgr.H03424 Eucgr.H02676 Eucgr.K02974 Eucgr.K02322 Eucgr.K01176 Eucgr.E03998 Eucgr.A02486
Eucgr.F01805 Eucgr.A02021 Eucgr.F00638 Eucgr.E03054 Eucgr.B03167 Eucgr.H00532 Eucgr.A01298 Eucgr.I01075 Eucgr.H01675 Eucgr.G02002 Eucgr.A01005 Eucgr.B00213 Eucgr.J00472 Eucgr.G02585 Eucgr.G01741 Eucgr.F01181 Eucgr.D02491 Eucgr.E00394 Eucgr.E01376 Eucgr.I00526 Eucgr.F03424 Eucgr.H04893 Eucgr.A02548 Eucgr.B02534 Eucgr.L01872
Eucgr.B02578 Eucgr.C02497 Eucgr.E02814 Eucgr.J02334 Eucgr.A02986 Eucgr.A02892 Eucgr.H02092 Eucgr.L00013 Eucgr.C03480 Eucgr.A02312 Eucgr.E03906 Eucgr.I02452 Eucgr.C01967 Eucgr.B02346 Eucgr.H02396 Eucgr.H04904 Eucgr.C02882 Eucgr.I02489 Eucgr.G03055 Eucgr.B03899 Eucgr.J02929 Eucgr.G01712 Eucgr.G02109 Eucgr.B03308 Eucgr.F03820
Eucgr.A01828 Eucgr.H04704 Eucgr.C03655 Eucgr.A01900 Eucgr.L01973 Eucgr.F01689 Eucgr.D00967 Eucgr.J02011 Eucgr.H00574 Eucgr.K02992 Eucgr.H02815 Eucgr.L00259 Eucgr.D02305 Eucgr.K03290 Eucgr.J02485 Eucgr.I00765 Eucgr.E01581 Eucgr.G02233 Eucgr.J00728 Eucgr.E02711 Eucgr.E02918 Eucgr.D00476 Eucgr.L02060 Eucgr.B02117 Eucgr.J00814
Eucgr.A01942 Eucgr.J00641 Eucgr.J02810 Eucgr.K03595 Eucgr.H03670 Eucgr.H02886 Eucgr.H05081 Eucgr.L00740 Eucgr.H02008 Eucgr.G03106 Eucgr.I01516 Eucgr.H01688 Eucgr.I02565 Eucgr.H04783 Eucgr.D01602 Eucgr.B04004 Eucgr.A02442 Eucgr.J02489 Eucgr.K03474 Eucgr.B00596 Eucgr.G02112 Eucgr.G03033 Eucgr.L02369 Eucgr.C01286 Eucgr.K02029
Eucgr.H00037 Eucgr.H03917 Eucgr.G01981 Eucgr.A00820 Eucgr.G01488 Eucgr.E01925 Eucgr.A01714 Eucgr.D00282 Eucgr.G01370 Eucgr.K00949 Eucgr.A01595 Eucgr.L02323 Eucgr.A00057 Eucgr.F00171 Eucgr.D02647 Eucgr.C01947 Eucgr.I00676 Eucgr.G00596 Eucgr.G03163 Eucgr.D01797 Eucgr.F03979 Eucgr.G01946 Eucgr.G02980 Eucgr.C01046 Eucgr.L00266
Eucgr.H02072 Eucgr.F02470 Eucgr.H00196 Eucgr.J01875 Eucgr.D00519 Eucgr.H04948 Eucgr.A00642 Eucgr.E00624 Eucgr.I02298 Eucgr.K03579 Eucgr.B00433 Eucgr.E03442 Eucgr.E02754 Eucgr.E02007 Eucgr.I02368 Eucgr.H00464 Eucgr.C02015 Eucgr.G03409 Eucgr.A01996 Eucgr.D02303 Eucgr.I00226 Eucgr.H03059 Eucgr.D00296 Eucgr.H04679 Eucgr.E02673
Eucgr.A01106 Eucgr.C00604 Eucgr.F01951 Eucgr.C00646 Eucgr.F03614 Eucgr.G02309 Eucgr.G02358 Eucgr.I01518 Eucgr.J02441 Eucgr.G02330 Eucgr.E00540 Eucgr.F02009 Eucgr.C00362 Eucgr.B02162 Eucgr.C02657 Eucgr.G02013 Eucgr.G00615 Eucgr.G01923 Eucgr.E03469 Eucgr.J02460 Eucgr.J00038 Eucgr.F03895 Eucgr.C03823 Eucgr.L02316 Eucgr.H04522
Eucgr.G02878 Eucgr.H00073 Eucgr.B01420 Eucgr.A00776 Eucgr.F02437 Eucgr.I00078 Eucgr.L02534 Eucgr.E00810 Eucgr.B01108 Eucgr.C02530 Eucgr.E01339 Eucgr.C02751 Eucgr.H00177 Eucgr.C00856 Eucgr.A00544 Eucgr.E01500 Eucgr.F03882 Eucgr.J02901 Eucgr.I01667 Eucgr.C00369 Eucgr.I01659 Eucgr.G01189 Eucgr.H02545 Eucgr.J01660 Eucgr.H03965
Eucgr.I00131 Eucgr.A00030 Eucgr.I01175 Eucgr.I00788 Eucgr.H01219 Eucgr.B00300 Eucgr.E00785 Eucgr.A01920 Eucgr.D00233 Eucgr.L03358 Eucgr.D02485 Eucgr.J01555 Eucgr.C00525 Eucgr.E02654 Eucgr.D01425 Eucgr.L03201 Eucgr.B03932 Eucgr.B03760 Eucgr.B00686 Eucgr.D00614 Eucgr.F04258 Eucgr.F03680 Eucgr.C03880 Eucgr.D00441 Eucgr.K00322
Eucgr.J02540 Eucgr.F02387 Eucgr.C03802 Eucgr.K03137 Eucgr.E01093 Eucgr.K01201 Eucgr.G01994 Eucgr.A01566 Eucgr.K02762 Eucgr.J00152 Eucgr.K00299 Eucgr.J00165 Eucgr.K00844 Eucgr.A02998 Eucgr.A00291 Eucgr.A02105 Eucgr.J02482 Eucgr.K02358 Eucgr.J00854 Eucgr.K02349 Eucgr.B00854 Eucgr.I01410 Eucgr.B03545 Eucgr.I01292 Eucgr.F01474
Eucgr.F02584 Eucgr.K00108 Eucgr.K00274 Eucgr.A00483 Eucgr.K01314 Eucgr.F01590 Eucgr.F03247 Eucgr.E04064 Eucgr.J01303 Eucgr.D02344 Eucgr.C00898 Eucgr.H00959 Eucgr.H00090 Eucgr.B03390 Eucgr.L03326 Eucgr.E01145 Eucgr.B00745 Eucgr.J00833 Eucgr.H04259 Eucgr.A02205 Eucgr.H00019 Eucgr.C01646 Eucgr.E01509 Eucgr.D02032 Eucgr.A01061
Eucgr.B00565 Eucgr.H02608 Eucgr.B03923 Eucgr.A00900 Eucgr.F03098 Eucgr.G00953 Eucgr.J01908 Eucgr.H00932 Eucgr.J02225 Eucgr.F03227 Eucgr.B00631 Eucgr.A00070 Eucgr.A00676 Eucgr.J02541 Eucgr.L00229 Eucgr.A01822 Eucgr.K00939 Eucgr.E00201 Eucgr.E01469 Eucgr.I01460 Eucgr.F04032 Eucgr.I00992 Eucgr.E00401 Eucgr.A00308 Eucgr.K00011
Eucgr.C02144 Eucgr.E00190 Eucgr.B01252 Eucgr.D01351 Eucgr.B02258 Eucgr.E00786 Eucgr.E01743 Eucgr.G02553 Eucgr.J01586 Eucgr.G02191 Eucgr.E04042 Eucgr.D02249 Eucgr.E02500 Eucgr.F02770 Eucgr.H01643 Eucgr.I01370 Eucgr.F03867 Eucgr.F00357 Eucgr.D00546 Eucgr.F04422 Eucgr.B03182 Eucgr.H03362 Eucgr.G00747 Eucgr.E01379 Eucgr.G02379
Eucgr.K01723 Eucgr.F04121 Eucgr.I00814 Eucgr.L03477 Eucgr.B00530 Eucgr.G02857 Eucgr.A01547 Eucgr.C02162 Eucgr.G02033 Eucgr.C00965 Eucgr.D01916 Eucgr.C01389 Eucgr.E00862 Eucgr.A01977 Eucgr.D02225 Eucgr.E03703 Eucgr.J03188 Eucgr.E00328 Eucgr.B01945 Eucgr.H04965 Eucgr.H03594 Eucgr.H00755 Eucgr.A01563 Eucgr.A02441 Eucgr.H05108
Eucgr.F02309 Eucgr.D02639 Eucgr.A01474 Eucgr.L01395 Eucgr.B02459 Eucgr.E03260 Eucgr.G02647 Eucgr.I01503 Eucgr.A01315 Eucgr.B02151 Eucgr.K01062 Eucgr.I02513 Eucgr.F01827 Eucgr.C02460 Eucgr.F00758 Eucgr.A01167 Eucgr.C00837 Eucgr.E00949 Eucgr.A02508 Eucgr.D01739 Eucgr.J00143 Eucgr.G01437 Eucgr.F01671 Eucgr.E03277 Eucgr.B02180
Eucgr.A00993 Eucgr.K01591 Eucgr.K00597 Eucgr.J01712 Eucgr.H02344 Eucgr.E00448 Eucgr.L02776 Eucgr.C02333 Eucgr.I00277 Eucgr.B02178 Eucgr.B02686 Eucgr.L00418 Eucgr.H01100 Eucgr.A01056 Eucgr.K03597 Eucgr.I01750 Eucgr.L01049 Eucgr.C03471 Eucgr.E01087 Eucgr.B01230 Eucgr.I00480 Eucgr.D00350 Eucgr.I02445 Eucgr.H01882 Eucgr.D01779
Eucgr.G02590 Eucgr.A02635 Eucgr.H02495 Eucgr.G02895 Eucgr.J00062 Eucgr.H03427 Eucgr.F01589 Eucgr.F04239 Eucgr.H04434 Eucgr.A01104 Eucgr.A02193 Eucgr.C00731 Eucgr.A02554 Eucgr.J00806 Eucgr.F00974 Eucgr.B01000 Eucgr.H04813 Eucgr.E00812 Eucgr.B03131 Eucgr.B02328 Eucgr.B00345 Eucgr.H00087 Eucgr.H03857 Eucgr.C02904 Eucgr.D00607
Eucgr.I02168 Eucgr.I02738 Eucgr.G02734 Eucgr.D02244 Eucgr.C03045 Eucgr.I00844 Eucgr.D01895 Eucgr.H03787 Eucgr.I00192 Eucgr.G02861 Eucgr.G00313 Eucgr.B02577 Eucgr.B03362 Eucgr.L01431 Eucgr.B00279 Eucgr.K03273 Eucgr.A02291 Eucgr.B03098 Eucgr.G00784 Eucgr.B03604 Eucgr.B02943 Eucgr.K00910 Eucgr.K02568 Eucgr.H00656 Eucgr.H03459
Eucgr.A01691 Eucgr.C01189 Eucgr.B03894 Eucgr.J03109 Eucgr.E00514 Eucgr.H00312 Eucgr.F04061 Eucgr.D01295 Eucgr.H01007 Eucgr.K02550 Eucgr.G01642 Eucgr.G02371 Eucgr.K03327 Eucgr.B04010 Eucgr.G03412 Eucgr.A00840 Eucgr.A01515 Eucgr.H04696 Eucgr.A01830 Eucgr.K02948 Eucgr.B01697 Eucgr.H00541 Eucgr.B01564 Eucgr.J02781 Eucgr.F00191
Eucgr.C01746 Eucgr.B03261 Eucgr.B00238 Eucgr.C00775 Eucgr.D02572 Eucgr.D00615 Eucgr.K00742 Eucgr.B00943 Eucgr.B00500 Eucgr.K02378 Eucgr.K00270 Eucgr.J02654 Eucgr.D02334 Eucgr.C01135 Eucgr.E00274 Eucgr.K03199 Eucgr.J00759 Eucgr.L02540 Eucgr.D00013 Eucgr.C03323 Eucgr.A01180 Eucgr.B03608 Eucgr.B02541 Eucgr.F00244 Eucgr.B00276
Eucgr.D01443 Eucgr.I00130 Eucgr.B01771 Eucgr.E01543 Eucgr.L00233 Eucgr.C02385 Eucgr.L02880 Eucgr.F00237 Eucgr.H03014 Eucgr.I01153 Eucgr.F02573 Eucgr.J00637 Eucgr.J00976 Eucgr.F03123 Eucgr.L00271 Eucgr.C02183 Eucgr.J00770 Eucgr.C01258 Eucgr.H04128 Eucgr.C02234 Eucgr.E01487 Eucgr.H04653 Eucgr.K02132 Eucgr.D01126 Eucgr.B02875
Eucgr.I00557 Eucgr.H03019 Eucgr.A02437 Eucgr.K02871 Eucgr.B03288 Eucgr.K00690 Eucgr.F00738 Eucgr.K00079 Eucgr.F02783 Eucgr.K02551 Eucgr.A01554 Eucgr.D02298 Eucgr.A02586 Eucgr.K00303 Eucgr.J00189 Eucgr.I01833 Eucgr.J00689 Eucgr.H04845 Eucgr.J00776 Eucgr.J02258 Eucgr.J02585 Eucgr.F01089 Eucgr.E01648 Eucgr.A01594 Eucgr.H04482
Eucgr.F04372 Eucgr.J00852 Eucgr.K02344 Eucgr.F00324 Eucgr.K02805 Eucgr.G02472 Eucgr.I01397 Eucgr.I02637 Eucgr.K00954 Eucgr.H00308 Eucgr.E02413 Eucgr.C04163 Eucgr.I00439 Eucgr.J01368 Eucgr.C00421 Eucgr.D00073 Eucgr.B02786 Eucgr.G01056 Eucgr.E03858 Eucgr.K00388 Eucgr.L03587 Eucgr.B02520 Eucgr.H04722 Eucgr.B01426 Eucgr.J01619
Eucgr.H00024 Eucgr.E00374 Eucgr.H04108 Eucgr.A01478 Eucgr.I00117 Eucgr.A02328 Eucgr.E01051 Eucgr.C02212 Eucgr.B01630 Eucgr.L03611 Eucgr.K02068 Eucgr.K01820 Eucgr.F02562 Eucgr.H00610 Eucgr.I00122 Eucgr.K00471 Eucgr.H05089 Eucgr.F01470 Eucgr.G02864 Eucgr.H00542 Eucgr.C03855 Eucgr.E04294 Eucgr.J02855 Eucgr.C01039 Eucgr.A01291
Eucgr.F02007 Eucgr.F03797 Eucgr.F00198 Eucgr.I02177 Eucgr.J02401 Eucgr.E01023 Eucgr.E00199 Eucgr.H00137 Eucgr.I01700 Eucgr.F04342 Eucgr.B03547 Eucgr.E01065 Eucgr.F04437 Eucgr.C01350 Eucgr.B00771 Eucgr.A00587 Eucgr.A02403 Eucgr.H04787 Eucgr.A02836 Eucgr.F04097 Eucgr.B02123 Eucgr.E03864 Eucgr.F03850 Eucgr.K00985 Eucgr.I01123
Eucgr.F04396 Eucgr.J00679 Eucgr.B03096 Eucgr.B00721 Eucgr.B01088 Eucgr.F04377 Eucgr.E00101 Eucgr.B00870 Eucgr.B01419 Eucgr.K01637 Eucgr.E02860 Eucgr.I00310 Eucgr.E00629 Eucgr.F00099 Eucgr.J02427 Eucgr.K02194 Eucgr.C01589 Eucgr.F02853 Eucgr.J01565 Eucgr.B01189 Eucgr.J02026 Eucgr.A02609 Eucgr.L03023 Eucgr.L01479 Eucgr.K00037
Eucgr.K00871 Eucgr.A01954 Eucgr.G00118 Eucgr.K01892 Eucgr.I00196 Eucgr.E04091 Eucgr.C02165 Eucgr.C04364 Eucgr.J00253 Eucgr.F02615 Eucgr.J02414 Eucgr.L01178 Eucgr.F00133 Eucgr.B01226 Eucgr.E03874 Eucgr.B02268 Eucgr.K01231 Eucgr.H04496 Eucgr.J02059 Eucgr.E01501 Eucgr.G02574 Eucgr.A01827 Eucgr.L03663 Eucgr.J00297 Eucgr.A01823
Eucgr.C01704 Eucgr.D02239 Eucgr.J00886 Eucgr.L02371 Eucgr.K01038 Eucgr.K00906 Eucgr.K02649 Eucgr.A02934 Eucgr.I02529 Eucgr.B03436 Eucgr.C02857 Eucgr.L02391 Eucgr.K00279 Eucgr.G01967 Eucgr.D01798 Eucgr.L01597 Eucgr.B01748 Eucgr.H03796 Eucgr.F04015 Eucgr.A01844 Eucgr.E00679 Eucgr.H02618 Eucgr.E02846 Eucgr.G03370 Eucgr.L01804
Eucgr.E01706 Eucgr.E01684 Eucgr.K01061 Eucgr.B03652 Eucgr.L03186 Eucgr.E01211 Eucgr.E00259 Eucgr.G03024 Eucgr.F03808 Eucgr.J02154 Eucgr.B02303 Eucgr.G02486 Eucgr.A00103 Eucgr.A00634 Eucgr.H03452 Eucgr.K00082 Eucgr.B01699 Eucgr.E00407 Eucgr.G02697 Eucgr.E01338 Eucgr.J00034 Eucgr.J02232 Eucgr.A02089 Eucgr.A02658 Eucgr.A01906
Eucgr.F03770 Eucgr.I01007 Eucgr.H00054 Eucgr.I02372 Eucgr.C00711 Eucgr.B00867 Eucgr.G02989 Eucgr.H04483 Eucgr.L00600 Eucgr.G03311 Eucgr.I01727 Eucgr.H04564 Eucgr.F01605 Eucgr.F00403 Eucgr.A02352 Eucgr.E04142 Eucgr.G00692 Eucgr.K00454 Eucgr.H05121 Eucgr.E00839 Eucgr.I01200 Eucgr.D02483 Eucgr.K00786 Eucgr.J01159 Eucgr.H01158
Eucgr.B00131 Eucgr.F03475 Eucgr.H00979 Eucgr.J00112 Eucgr.H00576 Eucgr.K02291 Eucgr.C04338 Eucgr.H03919 Eucgr.G01956 Eucgr.K02432 Eucgr.I00654 Eucgr.I01520 Eucgr.H04484 Eucgr.H00832 Eucgr.A02558 Eucgr.J01676 Eucgr.L00121 Eucgr.B00637 Eucgr.D00447 Eucgr.G01774 Eucgr.H00283 Eucgr.C02203 Eucgr.I01018 Eucgr.J00337 Eucgr.F02959
Eucgr.C02813 Eucgr.K00615 Eucgr.H02222 Eucgr.H02093 Eucgr.J01072 Eucgr.K03013 Eucgr.B03481 Eucgr.A02017 Eucgr.H03738 Eucgr.I02632 Eucgr.B02411 Eucgr.F04166 Eucgr.K02705 Eucgr.E00299 Eucgr.B02879 Eucgr.J00590 Eucgr.H00157 Eucgr.C00485 Eucgr.G02165 Eucgr.F04457 Eucgr.G00681 Eucgr.A00018 Eucgr.F04451 Eucgr.H03368 Eucgr.K01646
Eucgr.I00558 Eucgr.K02429 Eucgr.F04023 Eucgr.E03339 Eucgr.C01031 Eucgr.K01404 Eucgr.H04862 Eucgr.J02520 Eucgr.B01693 Eucgr.B03650 Eucgr.A02970 Eucgr.G01803 Eucgr.L03357 Eucgr.G02561 Eucgr.B03220 Eucgr.I01386 Eucgr.J02490 Eucgr.J02222 Eucgr.D01416 Eucgr.H04837 Eucgr.K02913 Eucgr.H03301 Eucgr.K02897 Eucgr.B02245 Eucgr.E04068
Eucgr.A02837 Eucgr.H04384 Eucgr.G00720 Eucgr.K00813 Eucgr.A00546 Eucgr.C01737 Eucgr.I02713 Eucgr.J02075 Eucgr.B00724 Eucgr.I01908 Eucgr.H04885 Eucgr.F03640 Eucgr.C00544 Eucgr.K03494 Eucgr.H04968 Eucgr.H01940 Eucgr.H00234 Eucgr.B03325 Eucgr.K00145 Eucgr.H00463 Eucgr.G02891 Eucgr.F01453 Eucgr.F02296 Eucgr.D02600 Eucgr.J01964
Eucgr.C01570 Eucgr.A01323 Eucgr.J00188 Eucgr.I01444 Eucgr.K02917 Eucgr.L01675 Eucgr.C02252 Eucgr.A00520 Eucgr.A02108 Eucgr.L00506 Eucgr.A00975 Eucgr.B00875 Eucgr.H00257 Eucgr.G01416 Eucgr.F02527 Eucgr.H00009 Eucgr.A00023 Eucgr.E03168 Eucgr.H02267 Eucgr.E03115 Eucgr.B00563 Eucgr.J01262 Eucgr.B00836 Eucgr.H01380 Eucgr.H00432
Eucgr.E03040 Eucgr.D02473 Eucgr.J03136 Eucgr.B03070 Eucgr.B01382 Eucgr.B02285 Eucgr.H00214 Eucgr.B02205 Eucgr.C01648 Eucgr.J00031 Eucgr.D02290 Eucgr.J01064 Eucgr.L00666 Eucgr.E00098 Eucgr.F04035 Eucgr.C04020 Eucgr.D01678 Eucgr.H05072 Eucgr.J00950 Eucgr.H04219 Eucgr.F00358 Eucgr.I02134 Eucgr.K03188 Eucgr.B01762 Eucgr.G00414
Eucgr.C03820 Eucgr.K01504 Eucgr.G02545 Eucgr.F02266 Eucgr.A02982 Eucgr.E01602 Eucgr.L00321 Eucgr.F00691 Eucgr.L01815 Eucgr.G02532 Eucgr.B03568 Eucgr.H01183 Eucgr.J02454 Eucgr.K00667 Eucgr.H01619 Eucgr.D00249 Eucgr.F02503 Eucgr.E00628 Eucgr.F01658 Eucgr.E00644 Eucgr.K03262 Eucgr.H02692 Eucgr.E04000 Eucgr.B00317 Eucgr.B00402
Eucgr.L00517 Eucgr.A02013 Eucgr.F04399 Eucgr.E00645 Eucgr.D02191 Eucgr.G00331 Eucgr.F01535 Eucgr.A01213 Eucgr.H00136 Eucgr.J02161 Eucgr.E00474 Eucgr.A01271 Eucgr.C02387 Eucgr.I02514 Eucgr.I00938 Eucgr.F01638 Eucgr.D02074 Eucgr.B02001 Eucgr.I02270 Eucgr.G00815 Eucgr.J01112 Eucgr.G00935 Eucgr.B02675 Eucgr.E02154 Eucgr.K02271
Eucgr.I00624 Eucgr.G01919 Eucgr.K02546 Eucgr.F02277 Eucgr.F02902 Eucgr.A00304 Eucgr.D01910 Eucgr.I02761 Eucgr.B03909 Eucgr.F03687 Eucgr.F03229 Eucgr.B03445 Eucgr.D01180 Eucgr.C00250 Eucgr.L00878 Eucgr.A02331 Eucgr.I00485 Eucgr.F02664 Eucgr.A01118 Eucgr.B02620 Eucgr.C03501 Eucgr.G02845 Eucgr.C01295 Eucgr.B01541 Eucgr.I01073
Eucgr.K01136 Eucgr.F02918 Eucgr.H02987 Eucgr.H04448 Eucgr.B01324 Eucgr.L01972 Eucgr.I02454 Eucgr.F01476 Eucgr.E02013 Eucgr.D00291 Eucgr.B00441 Eucgr.B03458 Eucgr.C02268 Eucgr.I01656 Eucgr.E01029 Eucgr.G03148 Eucgr.B03106 Eucgr.H01293 Eucgr.I00631 Eucgr.J03063 Eucgr.B00170 Eucgr.C02949 Eucgr.B01463 Eucgr.I00058 Eucgr.L00290
Eucgr.E02463 Eucgr.F02431 Eucgr.H04359 Eucgr.H01389 Eucgr.I01861 Eucgr.I02787 Eucgr.E00298 Eucgr.A01470 Eucgr.F02016 Eucgr.C02425 Eucgr.A00995 Eucgr.A02057 Eucgr.F00675 Eucgr.K01195 Eucgr.C00320 Eucgr.G03360 Eucgr.G00016 Eucgr.H01749 Eucgr.B03876 Eucgr.I00941 Eucgr.I02403 Eucgr.E00930 Eucgr.H04887 Eucgr.C02259 Eucgr.H03496
Eucgr.G02157 Eucgr.G02763 Eucgr.B00435 Eucgr.D01785 Eucgr.I01696 Eucgr.C01705 Eucgr.G01043 Eucgr.G01794 Eucgr.H03194 Eucgr.D01921 Eucgr.C03091 Eucgr.H04752 Eucgr.J03069 Eucgr.A02869 Eucgr.B03082 Eucgr.G02421 Eucgr.H03882 Eucgr.K00271 Eucgr.G00586 Eucgr.J02184 Eucgr.D00596 Eucgr.D01484 Eucgr.A01811 Eucgr.L03241 Eucgr.F03784
Eucgr.K03169 Eucgr.K02309 Eucgr.I00738 Eucgr.B03145 Eucgr.H01525 Eucgr.C03811 Eucgr.I00482 Eucgr.A01753 Eucgr.B01590 Eucgr.D01749 Eucgr.A01141 Eucgr.F00401 Eucgr.I02543 Eucgr.K01677 Eucgr.G00475 Eucgr.C03714 Eucgr.F00030 Eucgr.G01781 Eucgr.A01477 Eucgr.F04331 Eucgr.C02973 Eucgr.G01635 Eucgr.C00299 Eucgr.J03131 Eucgr.C02006
Eucgr.L00562 Eucgr.B04023 Eucgr.J01077 Eucgr.K01572 Eucgr.G03150 Eucgr.D00509 Eucgr.A02543 Eucgr.H03840 Eucgr.I01651 Eucgr.L01754 Eucgr.H04596 Eucgr.K02332 Eucgr.J01374 Eucgr.E00124 Eucgr.A02675 Eucgr.H00126 Eucgr.L02464 Eucgr.I02696 Eucgr.L00304 Eucgr.E03932 Eucgr.I02086 Eucgr.I02282 Eucgr.B01763 Eucgr.A01236 Eucgr.J02620
Eucgr.H03638 Eucgr.F00114 Eucgr.C03457 Eucgr.G00254 Eucgr.K00774 Eucgr.C01454 Eucgr.H03685 Eucgr.C00099 Eucgr.E01400 Eucgr.A00600 Eucgr.F02030 Eucgr.H04296 Eucgr.C02388 Eucgr.K03455 Eucgr.C01176 Eucgr.A01488 Eucgr.H05074 Eucgr.D01138 Eucgr.G02020 Eucgr.A00117 Eucgr.L01880 Eucgr.K00427 Eucgr.C03293 Eucgr.B03637 Eucgr.H03462
Eucgr.F04056 Eucgr.F00833 Eucgr.A01902 Eucgr.I01395 Eucgr.E01364 Eucgr.E00464 Eucgr.H00008 Eucgr.F03693 Eucgr.H02343 Eucgr.B01999 Eucgr.H02624 Eucgr.C03642 Eucgr.L02108 Eucgr.K00931 Eucgr.C00375 Eucgr.G01938 Eucgr.B02606 Eucgr.L00316 Eucgr.C00076 Eucgr.K03305 Eucgr.B01328 Eucgr.G01368 Eucgr.H04063 Eucgr.F01752 Eucgr.A00652
Eucgr.J00531 Eucgr.G00613 Eucgr.I02472 Eucgr.C01818 Eucgr.K02933 Eucgr.D01027 Eucgr.F02159 Eucgr.A01097 Eucgr.K02802 Eucgr.K02836 Eucgr.F00621 Eucgr.K02995 Eucgr.H04870 Eucgr.J00411 Eucgr.J00385 Eucgr.G01466 Eucgr.H02706 Eucgr.F00752 Eucgr.K00147 Eucgr.A01013 Eucgr.L01280 Eucgr.J02091 Eucgr.H04745 Eucgr.H00577 Eucgr.B00670
Eucgr.I02135 Eucgr.F02570 Eucgr.K01953 Eucgr.L02715 Eucgr.A01439 Eucgr.A02895 Eucgr.F00494 Eucgr.B03424 Eucgr.C00465 Eucgr.K03130 Eucgr.H03294 Eucgr.E00210 Eucgr.H04100 Eucgr.C01639 Eucgr.J00794 Eucgr.A01252 Eucgr.D01757 Eucgr.K02448 Eucgr.F02302 Eucgr.K00229 Eucgr.I01508 Eucgr.E02145 Eucgr.J00890 Eucgr.F02740 Eucgr.E00833
Eucgr.C00665 Eucgr.E02450 Eucgr.B03366 Eucgr.K03424 Eucgr.K02553 Eucgr.J00791 Eucgr.L01254 Eucgr.G01004 Eucgr.I00635 Eucgr.J02440 Eucgr.C00277 Eucgr.B00459 Eucgr.A00215 Eucgr.B02529 Eucgr.H04616 Eucgr.A01670 Eucgr.J00140 Eucgr.E03923 Eucgr.F03918 Eucgr.B00376 Eucgr.F02636 Eucgr.K01226 Eucgr.F01994 Eucgr.A02967 Eucgr.K00621
Eucgr.B03277 Eucgr.J00485 Eucgr.L01100 Eucgr.K01488 Eucgr.C03167 Eucgr.G02960 Eucgr.A02201 Eucgr.K01861 Eucgr.I02139 Eucgr.B01414 Eucgr.E03443 Eucgr.A01241 Eucgr.J02939 Eucgr.B02240 Eucgr.B02080 Eucgr.F03923 Eucgr.A01864 Eucgr.C00563 Eucgr.H02481 Eucgr.D02323 Eucgr.H03473 Eucgr.I02684 Eucgr.G01200 Eucgr.F01920 Eucgr.I00924
Eucgr.C00390 Eucgr.A02763 Eucgr.D01500 Eucgr.K01702 Eucgr.H03862 Eucgr.J00379 Eucgr.H02655 Eucgr.F02732 Eucgr.L02193 Eucgr.J00340 Eucgr.B03991 Eucgr.H01338 Eucgr.C03145 Eucgr.C00253 Eucgr.I00953 Eucgr.A02182 Eucgr.B02351 Eucgr.G03353 Eucgr.H00997 Eucgr.E01507 Eucgr.B02692 Eucgr.H02547 Eucgr.K03052 Eucgr.I01383 Eucgr.E02398
Eucgr.D02596 Eucgr.D00645 Eucgr.F01362 Eucgr.J00286 Eucgr.D01162 Eucgr.C03763 Eucgr.J02849 Eucgr.L03397 Eucgr.C00760 Eucgr.I02412 Eucgr.J00044 Eucgr.B02689 Eucgr.F04123 Eucgr.H03592 Eucgr.K00412 Eucgr.I02628 Eucgr.F03906 Eucgr.F00880 Eucgr.H03925 Eucgr.K00167 Eucgr.D00190 Eucgr.L00808 Eucgr.F04312 Eucgr.F03993 Eucgr.G01993
Eucgr.A00743 Eucgr.K02210 Eucgr.C00757 Eucgr.G00443 Eucgr.C02081 Eucgr.E01328 Eucgr.F04141 Eucgr.F02184 Eucgr.C00123 Eucgr.C03478 Eucgr.I02354 Eucgr.E04239 Eucgr.F02944 Eucgr.L03362 Eucgr.K00183 Eucgr.A00028 Eucgr.D02544 Eucgr.I01954 Eucgr.B03133 Eucgr.F04378 Eucgr.F00034 Eucgr.A01225 Eucgr.J01707 Eucgr.K01847 Eucgr.F02090
Eucgr.H00092 Eucgr.C02307 Eucgr.L02507 Eucgr.E00463 Eucgr.H03707 Eucgr.A02003 Eucgr.B00249 Eucgr.G02105 Eucgr.K01651 Eucgr.K00321 Eucgr.I00600 Eucgr.J01604 Eucgr.B02543 Eucgr.G02415 Eucgr.L00005 Eucgr.E01753 Eucgr.J00845 Eucgr.F01454 Eucgr.L01064 Eucgr.D02147 Eucgr.H03057 Eucgr.L01881 Eucgr.B02607 Eucgr.G03063 Eucgr.B03020
Eucgr.L00961 Eucgr.B02610 Eucgr.I01407 Eucgr.H00367 Eucgr.J00588 Eucgr.J01770 Eucgr.B01503 Eucgr.A01842 Eucgr.F03300 Eucgr.H00256 Eucgr.J00163 Eucgr.F03203 Eucgr.G02160 Eucgr.J02167 Eucgr.G02502 Eucgr.E02431 Eucgr.E00395 Eucgr.F03942 Eucgr.E01937 Eucgr.H00892 Eucgr.A02372 Eucgr.C02641 Eucgr.K00945 Eucgr.D01054 Eucgr.E01875
Eucgr.A00745 Eucgr.B01450 Eucgr.J00020 Eucgr.H03861 Eucgr.J01803 Eucgr.H05070 Eucgr.K00913 Eucgr.L00614 Eucgr.L01947 Eucgr.A01179 Eucgr.L02670 Eucgr.D00712 Eucgr.C01250 Eucgr.D02603 Eucgr.G03285 Eucgr.H01345 Eucgr.J02844 Eucgr.D01808 Eucgr.K03512 Eucgr.J02185 Eucgr.F01308 Eucgr.J01044 Eucgr.J01273 Eucgr.H02233 Eucgr.J02684
Eucgr.F01343 Eucgr.C01059 Eucgr.G02984 Eucgr.I00747 Eucgr.I00708 Eucgr.J03081 Eucgr.D02622 Eucgr.B01438 Eucgr.G00059 Eucgr.I02790 Eucgr.F04424 Eucgr.C01808 Eucgr.J00300 Eucgr.F03147 Eucgr.B02622 Eucgr.L01714 Eucgr.L03103 Eucgr.A00593 Eucgr.C01100 Eucgr.F04441 Eucgr.K03578 Eucgr.A02179 Eucgr.A02751 Eucgr.D01340 Eucgr.E03472
Eucgr.E01154 Eucgr.B03247 Eucgr.F02640 Eucgr.D02250 Eucgr.H04226 Eucgr.F03799 Eucgr.D00301 Eucgr.I00014 Eucgr.J02569 Eucgr.C01931 Eucgr.E00251 Eucgr.A01699 Eucgr.K01828 Eucgr.B02263 Eucgr.C02860 Eucgr.J00771 Eucgr.L02782 Eucgr.I02482 Eucgr.E00036 Eucgr.L01748 Eucgr.E02804 Eucgr.D00028 Eucgr.E02838 Eucgr.F03741 Eucgr.K01333
Eucgr.B03358 Eucgr.G02186 Eucgr.C01442 Eucgr.D01245 Eucgr.F01963 Eucgr.F03357 Eucgr.C04149 Eucgr.A01933 Eucgr.A00489 Eucgr.L03691 Eucgr.L03048 Eucgr.A00982 Eucgr.C00651 Eucgr.C00809 Eucgr.F02778 Eucgr.G00412 Eucgr.E03669 Eucgr.C02890 Eucgr.G01875 Eucgr.A02624 Eucgr.A00519 Eucgr.D02095 Eucgr.F02913 Eucgr.G02374 Eucgr.G01229
Eucgr.E01533 Eucgr.F03623 Eucgr.C00347 Eucgr.J01598 Eucgr.H00158 Eucgr.E02489 Eucgr.D02081 Eucgr.L00613 Eucgr.I00242 Eucgr.F04095 Eucgr.H04773 Eucgr.F01765 Eucgr.H01364 Eucgr.A01062 Eucgr.E03515 Eucgr.J00592 Eucgr.H03867 Eucgr.F01663 Eucgr.K00661 Eucgr.L01348 Eucgr.H02228 Eucgr.J01522 Eucgr.F03143 Eucgr.A02665 Eucgr.E02867
Eucgr.A02762 Eucgr.C04124 Eucgr.I01239 Eucgr.A00248 Eucgr.F02923 Eucgr.F02594 Eucgr.B01805 Eucgr.B03956 Eucgr.L00936 Eucgr.C00333 Eucgr.K02066 Eucgr.E03397 Eucgr.C00171 Eucgr.J00813 Eucgr.B00718 Eucgr.F02124 Eucgr.C03257 Eucgr.A01924 Eucgr.F00055 Eucgr.C04190 Eucgr.H02425 Eucgr.F03498 Eucgr.F02689 Eucgr.D01730 Eucgr.H04871
Eucgr.F03199 Eucgr.J00325 Eucgr.C04067 Eucgr.H04547 Eucgr.H01478 Eucgr.G02318 Eucgr.C00199 Eucgr.E01444 Eucgr.K02646 Eucgr.I00739 Eucgr.H04691 Eucgr.C02609 Eucgr.I01266 Eucgr.J02019 Eucgr.F01707 Eucgr.J01475 Eucgr.B03985 Eucgr.H04298 Eucgr.H02296 Eucgr.H02420 Eucgr.B03886 Eucgr.C01265 Eucgr.F02494 Eucgr.D00794 Eucgr.J01139
Eucgr.K00546 Eucgr.F03008 Eucgr.E04312 Eucgr.G02352 Eucgr.E02666 Eucgr.H02434 Eucgr.G03389 Eucgr.K03420 Eucgr.I01532 Eucgr.J00863 Eucgr.F02554 Eucgr.L00504 Eucgr.L01710 Eucgr.D02632 Eucgr.J01439 Eucgr.C04007 Eucgr.L02740 Eucgr.B03641 Eucgr.K02807 Eucgr.L01723 Eucgr.E02554 Eucgr.L00062 Eucgr.D00816 Eucgr.J00798 Eucgr.E03055
Eucgr.J02043 Eucgr.J01644 Eucgr.E02449 Eucgr.E03124 Eucgr.I01322 Eucgr.F04434 Eucgr.D02014 Eucgr.A00806 Eucgr.I00436 Eucgr.H01054 Eucgr.K02312 Eucgr.K02835 Eucgr.E00921 Eucgr.H02001 Eucgr.B01452 Eucgr.D00770 Eucgr.A01130 Eucgr.E01050 Eucgr.C01843 Eucgr.J00603 Eucgr.C04182 Eucgr.J01276 Eucgr.D00183 Eucgr.F01244 Eucgr.F03528
Eucgr.I01047 Eucgr.D02645 Eucgr.H00778 Eucgr.H04962 Eucgr.C04139 Eucgr.A02496 Eucgr.E00541 Eucgr.E03789 Eucgr.G02547 Eucgr.F03886 Eucgr.D01826 Eucgr.C03525 Eucgr.H05076 Eucgr.J02248 Eucgr.D00973 Eucgr.J01516 Eucgr.A00852 Eucgr.I02055 Eucgr.C00395 Eucgr.B02910 Eucgr.F03471 Eucgr.B01565 Eucgr.D01169 Eucgr.L01860 Eucgr.B00244
Eucgr.F02916 Eucgr.C00142 Eucgr.F01950 Eucgr.H03265 Eucgr.A01122 Eucgr.B00617 Eucgr.A02242 Eucgr.K01415 Eucgr.G00563 Eucgr.H02035 Eucgr.K01030 Eucgr.F04287 Eucgr.I02310 Eucgr.B01336 Eucgr.A01623 Eucgr.I01662 Eucgr.I02057 Eucgr.C02704 Eucgr.F01818 Eucgr.F03212 Eucgr.E01235 Eucgr.K00801 Eucgr.H00840 Eucgr.D00275 Eucgr.E04105
Eucgr.C00897 Eucgr.F02555 Eucgr.F00717 Eucgr.F04347 Eucgr.K03302 Eucgr.H04121 Eucgr.E02700 Eucgr.A02375 Eucgr.F02642 Eucgr.H04441 Eucgr.L02354 Eucgr.E03444 Eucgr.C02867 Eucgr.A01833 Eucgr.L01256 Eucgr.L02726 Eucgr.K03343 Eucgr.B03300 Eucgr.L01008 Eucgr.L01155 Eucgr.B02949 Eucgr.H04096 Eucgr.E00362 Eucgr.A02381 Eucgr.H00565
Eucgr.F01880 Eucgr.C00366 Eucgr.H01094 Eucgr.F00168 Eucgr.G02534 Eucgr.G01926 Eucgr.L00990 Eucgr.F00322 Eucgr.F01892 Eucgr.K01251 Eucgr.F03473 Eucgr.J02003 Eucgr.C03986 Eucgr.G02908 Eucgr.G00636 Eucgr.F00386 Eucgr.E00022 Eucgr.C02739 Eucgr.B01826 Eucgr.I02608 Eucgr.B03790 Eucgr.G01717 Eucgr.J02937 Eucgr.H00094 Eucgr.F00890
Eucgr.L02757 Eucgr.L00639 Eucgr.K00132 Eucgr.E03408 Eucgr.B00628 Eucgr.K02176 Eucgr.C03209 Eucgr.G02102 Eucgr.F02049 Eucgr.G01113 Eucgr.F03806 Eucgr.E04181 Eucgr.D00979 Eucgr.A02119 Eucgr.A02943 Eucgr.G03096 Eucgr.F04089 Eucgr.K00482 Eucgr.A01509 Eucgr.F00296 Eucgr.E04242 Eucgr.G03094 Eucgr.F03826 Eucgr.F01096 Eucgr.J00649
Eucgr.J00415 Eucgr.B03851 Eucgr.E02959 Eucgr.I02074 Eucgr.K02094 Eucgr.C03299 Eucgr.D00245 Eucgr.K01237 Eucgr.L03661 Eucgr.B01602 Eucgr.B03951 Eucgr.J00860 Eucgr.J01288 Eucgr.I02458 Eucgr.J01767 Eucgr.J01742 Eucgr.I00512 Eucgr.A01542 Eucgr.C01793 Eucgr.J00575 Eucgr.J01345 Eucgr.A01619 Eucgr.J02683 Eucgr.D01375 Eucgr.F01796
Eucgr.C02266 Eucgr.J01662 Eucgr.K02695 Eucgr.H04110 Eucgr.C02308 Eucgr.C02401 Eucgr.H03930 Eucgr.L00094 Eucgr.E03399 Eucgr.D00371 Eucgr.E03369 Eucgr.E02065 Eucgr.H01269 Eucgr.E01357 Eucgr.F04004 Eucgr.E02080 Eucgr.H01379 Eucgr.K01338 Eucgr.D00207 Eucgr.A00475 Eucgr.K03279 Eucgr.B00302 Eucgr.L02760 Eucgr.F00392 Eucgr.E03280
Eucgr.E03165 Eucgr.H03171 Eucgr.J02116 Eucgr.G00081 Eucgr.H03843 Eucgr.F04286 Eucgr.K00327 Eucgr.K03403 Eucgr.C02941 Eucgr.E02071 Eucgr.G02897 Eucgr.A00964 Eucgr.H01977 Eucgr.F03211 Eucgr.C03290 Eucgr.G02674 Eucgr.J02962 Eucgr.J03118 Eucgr.E01037 Eucgr.E01713 Eucgr.A02804 Eucgr.I00649 Eucgr.J02330 Eucgr.K01230 Eucgr.C04068
Eucgr.F01210 Eucgr.D01923 Eucgr.H04661 Eucgr.K02485 Eucgr.E03349 Eucgr.C04161 Eucgr.H04473 Eucgr.H00909 Eucgr.H03220 Eucgr.I01513 Eucgr.D02079 Eucgr.E03827 Eucgr.I02075 Eucgr.B03315 Eucgr.B00318 Eucgr.A00895 Eucgr.B03783 Eucgr.J02804 Eucgr.L01243 Eucgr.H00853 Eucgr.L00436 Eucgr.A01695 Eucgr.J01041 Eucgr.K00611 Eucgr.H02649
Eucgr.H05104 Eucgr.D01988 Eucgr.F01409 Eucgr.I00330 Eucgr.H01702 Eucgr.H01147 Eucgr.K00550 Eucgr.A02549 Eucgr.D01064 Eucgr.K00282 Eucgr.D00891 Eucgr.G03281 Eucgr.F04274 Eucgr.J02163 Eucgr.C04266 Eucgr.H01425 Eucgr.D01317 Eucgr.H04041 Eucgr.J01706 Eucgr.G00726 Eucgr.F03947 Eucgr.G01024 Eucgr.C00057 Eucgr.D01227 Eucgr.B03222
Eucgr.C03197 Eucgr.A01009 Eucgr.F01693 Eucgr.G01327 Eucgr.B03950 Eucgr.G00550 Eucgr.G00055 Eucgr.B01614 Eucgr.F02699 Eucgr.B00645 Eucgr.K02548 Eucgr.B03066 Eucgr.B00957 Eucgr.K03306 Eucgr.G03295 Eucgr.J01567 Eucgr.A01319 Eucgr.K02539 Eucgr.B00166 Eucgr.A02065 Eucgr.F03490 Eucgr.B02676 Eucgr.C02738 Eucgr.B01169 Eucgr.L02595
Eucgr.I02715 Eucgr.A01096 Eucgr.A02740 Eucgr.J02048 Eucgr.B01901 Eucgr.J01279 Eucgr.E01762 Eucgr.K02861 Eucgr.F04093 Eucgr.E03465 Eucgr.D00489 Eucgr.D01721 Eucgr.C04359 Eucgr.A01380 Eucgr.D01920 Eucgr.K02183 Eucgr.B03631 Eucgr.L00353 Eucgr.E04296 Eucgr.F03541 Eucgr.H02414 Eucgr.A00124 Eucgr.A02785 Eucgr.G02637 Eucgr.A00417
Eucgr.C03813 Eucgr.E01714 Eucgr.A01661 Eucgr.H01238 Eucgr.C01481 Eucgr.J01395 Eucgr.I01975 Eucgr.F03343 Eucgr.F00238 Eucgr.C04286 Eucgr.H03889 Eucgr.L01093 Eucgr.E02903 Eucgr.I02228 Eucgr.E00326 Eucgr.B03001 Eucgr.C00433 Eucgr.H02758 Eucgr.E03530 Eucgr.C01450 Eucgr.K01511 Eucgr.J02333 Eucgr.J00488 Eucgr.J00907 Eucgr.B03036
Eucgr.H04380 Eucgr.L00722 Eucgr.F02630 Eucgr.K02518 Eucgr.E00359 Eucgr.H02293 Eucgr.C00650 Eucgr.H03540 Eucgr.B03712 Eucgr.L03161 Eucgr.G02873 Eucgr.J02608 Eucgr.G02217 Eucgr.G01952 Eucgr.H00154 Eucgr.G02064 Eucgr.J01179 Eucgr.H03338 Eucgr.F03873 Eucgr.K01006 Eucgr.A00395 Eucgr.E00539 Eucgr.C03413 Eucgr.H00736 Eucgr.A01919
